MapMan bin: Carbohydrate metabolism > sucrose metabolism > triose-phosphate translocation > triose phosphate:phosphate translocator
Species: Gossypium hirsutum
Database: MapMan bin assignment (PLAZA 5.0)
Identifier: 3.1.1.1
Parent bin: Carbohydrate metabolism > sucrose metabolism > triose-phosphate translocation

Genes assigned to this bin (6):
- Gohir.A09G073600
- Gohir.D09G073300
- Gohir.A10G028000
- Gohir.A05G306400
- Gohir.D05G306400
- Gohir.D10G028400
